Organism: Beta vulgaris
Source: MapMan bin assignment (PLAZA 5.0)

Genes assigned to this bin (2):
- EL10Ac3g05416
- EL10Ac5g12827

MapMan bin: Protein biosynthesis > ribosome biogenesis > small ribosomal subunit (SSU) > SSU proteome > component RPS10
Identifier: 17.1.3.1.11
Parent bin: Protein biosynthesis > ribosome biogenesis > small ribosomal subunit (SSU) > SSU proteome
